Organism: Brassica oleracea var. capitata
Source: Boleracea_capitataCyc enzyme list, placed on PMN pathways by enzyme name (computationally predicted pathway/genome database)

Reaction steps:
1. ammonium + L-glutamate + ATP => H+ + L-glutamine + ADP + phosphate (EC 6.3.1.2)
   enzyme: glutamine synthetase, encoded by Bol025095, Bol038638, Bol040211, Bol040288, Bol022912, Bol019868, Bol021292, Bol043173, Bol044869, Bol014032, Bol030889

Genes (11): Bol025095, Bol038638, Bol040211, Bol040288, Bol022912, Bol019868, Bol021292, Bol043173, Bol044869, Bol014032, Bol030889

The pathway described above is: L-glutamine biosynthesis I

Identifier: GLNSYN-PWY
Synonyms: L-glutamine - L-glutamate pathway
Pathway class: Ammonia Assimilation; L-glutamine Biosynthesis
Part of: ammonia assimilation cycle I
Linked pathways: L-glutamate -> L-glutamate Biosynthesis
Evidence in the reference record: experimental

Summary (from the reference record of this pathway):
In addition to be a building block for protein synthesis, glutamine, along with glutamate, asparagine, and aspartate are used to transport nitrogen through out the plant, and they represent 70% total free amino acids in Arabidopsis. Nitrogen is first assimilated from the soil into glutamine and glutamate via glutamine synthetase and glutamate synthase, and later into aspartate and asparagine via aspartate aminotransferase and asparagine synthetase. Plants have two types of glutamine synthetase isoenzymes: one located in the cytosol (GS1) and the other in the chloroplast (GS2). The Arabidopsis GS1 is encoded by a small family of five genes, whereas GS2 is encoded by a single gene. GS1 is the major form of glutamine synthetase detected in the root. In leaves, both GS1 and GS2 are abundant. GS1 is induced by sucrose. GS2 is induced by light (indeed phytochrome) and sucrose. The sucrose-inductions of GS1 and GS2 are at both mRNA and enzyme activity levels. In contrast, amino acids (aspartate, asparagine, glutamate and glutamine) were shown to have an antagonistic effect on the sucrose-induction of GS1 and GS2. Thus, the metabolic regulation of GS1 and GS2 in plant is controlled by the relative ratio of carbon versus nitrogen[PMID 10482686].
